7-cyano-7-deazaguanine biosynthesis in Mesorhizobium hawassense

Class: Purine metabolism. Proteins placed by automatic annotation (unreviewed entries).

Member: 6-carboxytetrahydropterin synthase (EC 4.1.2.50). Genes: queD (DPM33_33505, A0A330H311), queD (DPM33_35030, A0A330HBM9)
  7,8-dihydroneopterin 3'-triphosphate + H2O = 6-carboxy-5,6,7,8-tetrahydropterin + triphosphate + acetaldehyde + 2 H(+) [RHEA:27966]
Member: 7-carboxy-7-deazaguanine synthase (EC 4.3.99.3). Genes: queE (DPM33_33500, A0A330H9N5)
  6-carboxy-5,6,7,8-tetrahydropterin + H(+) = 7-carboxy-7-carbaguanine + NH4(+) [RHEA:27974]
Member: 7-cyano-7-deazaguanine synthase (EC 6.3.4.20). Genes: queC (DPM33_33510, A0A330H9L5)
  7-carboxy-7-carbaguanine + NH4(+) + 2 ATP = 7-cyano-7-carbaguanine + 2 AMP + 2 diphosphate + 2 H(+) [RHEA:27982]
